A KEGG organism pathway
Organism: Pseudomonas rhizophila (Prokaryotes > Bacteria > other Gammaproteobacteria > Pseudomonas)
The steps and any description are KEGG's general ones. This genome's genes are matched to them by orthology.

Reaction sequence 1 (genes listed for only part of it)
Step 1: Pyruvate => (R)-2-Methylmalate. Reaction R07399. No gene is listed for this step.
Step 2: (R)-2-Methylmalate <=> 2-Methylmaleate. (R)-2-Methylmalate <=> 2-Methylmaleate + H2O (R03896, EC 4.2.1.35). Catalysed by 3-isopropylmalate/(R)-2-methylmalate dehydratase large subunit: leuC (CRX69_14390), leuC (CRX69_21055); 3-isopropylmalate/(R)-2-methylmalate dehydratase small subunit: leuD (CRX69_14395), leuD (CRX69_21060).
Step 3: 2-Methylmaleate <=> D-erythro-3-Methylmalate. 2-Methylmaleate + H2O <=> D-erythro-3-Methylmalate (R03898, EC 4.2.1.35). Catalysed by 3-isopropylmalate/(R)-2-methylmalate dehydratase large subunit: leuC; 3-isopropylmalate/(R)-2-methylmalate dehydratase small subunit: leuD.
Step 4: D-erythro-3-Methylmalate <=> 2-Oxobutanoate. 2-Oxobutanoate + CO2 + NADH + H+ <=> D-erythro-3-Methylmalate + NAD+ (R00994, EC 1.1.1.85). Catalysed by 3-isopropylmalate dehydrogenase: leuB (CRX69_14405).

Further reactions
Pyruvate => (S)-2-Acetolactate. (S)-2-Acetolactate + CO2 <=> 2 Pyruvate (R00226, EC 2.2.1.6). Catalysed by acetolactate synthase I/II/III large subunit: CRX69_22745, CRX69_09605; acetolactate synthase I/III small subunit: CRX69_22740.
Itaconate <=> Itaconyl-CoA. ATP + Itaconate + CoA <=> ADP + Orthophosphate + Itaconyl-CoA (R02404, EC 6.2.1.5). Catalysed by succinyl-CoA synthetase alpha subunit: CRX69_06925; succinyl-CoA synthetase beta subunit: CRX69_06920.

The pathway described above: C5-Branched dibasic acid metabolism - Pseudomonas rhizophila
KEGG pathway prhz00660
Class: Metabolism > Carbohydrate metabolism
